Pathway: D-Amino acid metabolism - Poseidonibacter parvus
KEGG pathway alp00470
Organism: Poseidonibacter parvus (Prokaryotes > Bacteria > Campylobacterota > Poseidonibacter)
Projected from a reference pathway through KEGG orthologs, so not all of it need apply to this organism.
Class: Metabolism > Metabolism of other amino acids

Hydroxyproline degradation, trans-4-hydroxy-L-proline => 2-oxoglutarate (module M00948, partly present)
1. Hydroxyproline <=> cis-4-Hydroxy-D-proline (R03296, EC 5.1.1.8). Catalysed by 4-hydroxyproline epimerase: LPB137_02125.
2. cis-4-Hydroxy-D-proline => 1-Pyrroline-4-hydroxy-2-carboxylate. Reaction R11428. No gene is listed for this step.
3. 1-Pyrroline-4-hydroxy-2-carboxylate => 2,5-Dioxopentanoate. 1-Pyrroline-4-hydroxy-2-carboxylate + H2O <=> 2,5-Dioxopentanoate + Ammonia (R02280, EC 3.5.4.22). Catalysed by 1-pyrroline-4-hydroxy-2-carboxylate deaminase: LPB137_02110.
4. 2,5-Dioxopentanoate => 2-Oxoglutarate. 2,5-Dioxopentanoate + NADP+ + H2O <=> 2-Oxoglutarate + NADPH + H+ (R00264, EC 1.2.1.26). Catalysed by 2,5-dioxopentanoate dehydrogenase: LPB137_02115.

Further reactions
- L-Arginine <=> D-Arginine (R00567, EC 5.1.1.10). Catalysed by amino-acid racemase: LPB137_06780.
- L-Alanine <=> D-Alanine (R00401, EC 5.1.1.1). Catalysed by alanine racemase: LPB137_05800.
- D-Alanine => D-Alanyl-D-alanine. ATP + 2 D-Alanine <=> ADP + Orthophosphate + D-Alanyl-D-alanine (R01150, EC 6.3.2.4). Catalysed by D-alanine-D-alanine ligase: LPB137_04485.
- L-Glutamine <=> D-Glutamine (R00579, EC 5.1.1.10). Catalysed by amino-acid racemase: LPB137_06780.
- D-Glutamine => D-Glutamate. D-Glutamine + H2O <=> D-Glutamate + Ammonia (R01579, EC 3.5.1.2). Catalysed by glutaminase: LPB137_13970; phosphoribosylformylglycinamidine synthase subunit PurQ / glutaminase: LPB137_01590.
- D-Glutamate => UDP-N-acetylmuramoyl-L-alanyl-D-glutamate. ATP + UDP-N-acetylmuramoyl-L-alanine + D-Glutamate <=> ADP + Orthophosphate + UDP-N-acetylmuramoyl-L-alanyl-D-glutamate (R02783, EC 6.3.2.9). Catalysed by UDP-N-acetylmuramoylalanine--D-glutamate ligase: LPB137_11675.
- L-Glutamate <=> D-Glutamate (R00260, EC 5.1.1.3). Catalysed by glutamate racemase: LPB137_12255.
- L-Serine <=> D-Serine (R00589, EC 5.1.1.10). Catalysed by amino-acid racemase: LPB137_06780.
- L-Ornithine <=> D-Ornithine (R00672, EC 5.1.1.10). Catalysed by amino-acid racemase: LPB137_06780.
- D-Phenylalanine => Phenylpyruvate. D-Phenylalanine + H2O + Quinone <=> Phenylpyruvate + Ammonia + Hydroquinone (R01374, EC 1.4.5.1). Catalysed by D-amino-acid dehydrogenase: LPB137_02130, LPB137_05790.
- L-Cysteine <=> D-Cysteine (R00903, EC 5.1.1.10). Catalysed by amino-acid racemase: LPB137_06780.
- L-Proline <=> D-Proline (R01255, EC 5.1.1.4). Catalysed by proline racemase: LPB137_02165.
- LL-2,6-Diaminoheptanedioate <=> meso-2,6-Diaminoheptanedioate (R02735, EC 5.1.1.7). Catalysed by diaminopimelate epimerase: LPB137_00710.
- meso-2,6-Diaminoheptanedioate => L-Lysine. meso-2,6-Diaminoheptanedioate <=> L-Lysine + CO2 (R00451, EC 4.1.1.20). Catalysed by diaminopimelate decarboxylase: LPB137_01645.
- L-Lysine <=> D-Lysine (R00460, EC 5.1.1.10). Catalysed by amino-acid racemase: LPB137_06780.
